Pathway: Nitrogen metabolism - Phenylobacterium montanum
KEGG pathway caul00910
Organism: Phenylobacterium montanum (Prokaryotes > Bacteria > Alphaproteobacteria > Phenylobacterium)
Genes are placed on KEGG's reference pathway by orthology. The organism may not use every step.
Class: Metabolism > Energy metabolism

The biological process of the nitrogen cycle is a complex interplay among different microorganisms catalyzing different reactions, where nitrogen is found in various oxidation states ranging from +5 in nitrate to -3 in ammonia. The core nitrogen cycle involves four reduction pathways and two oxidation pathways. Nitrogen fixation is the process of reducing atmospheric molecular nitrogen to ammonia, a biologically useful reduced form incorporated into amino acids and other vital compounds. The ability of fixing atmospheric nitrogen by the nitrogenase enzyme complex is present in restricted prokaryotes (diazotrophs). The other reduction pathways are assimilatory nitrate reduction and dissimilatory nitrate reduction both for conversion to ammonia, and denitrification. Denitrification is a respiration in which nitrate or nitrite is reduced as a terminal electron acceptor under low oxygen or anoxic conditions, producing gaseous nitrogen compounds (N2, NO and N2O) to the atmosphere. The two oxidation pathways are nitrification and anaerobic ammonium oxidation (anammox). Nitrification is the oxidation of ammonia (NH3) with oxygen into nitrite followed by the oxidation of nitrite into nitrate. The first step is performed by ammonia-oxidizing microorganisms (e.g., Nitrosomonas and Nitrosococcus) and the second step by nitrite-oxidizing microorganisms (e.g., Nitrobacter). Anammox is a biochemical process of oxidizing ammonium (NH4+) into dinitrogen gas (N2) using nitrite as an electron acceptor. It occurs in the anammoxosome, a membrane bound compartment inside the cytoplasm, of anammox bacteria (e.g., Planctomycetes).

## Assimilatory nitrate reduction, nitrate => ammonia (module M00531, complete in this genome)
(1) Nitrate <=> Nitrite. Nitrite + Acceptor + H2O <=> Nitrate + Reduced acceptor (R00798, EC 1.7.99.-). Catalysed by assimilatory nitrate reductase catalytic subunit: KCG34_05555.
(2) Nitrite => Ammonia. Ammonia + 3 NAD+ + 2 H2O <=> Nitrite + 3 NADH + 3 H+ (R00787, EC 1.7.1.4). Catalysed by nitrite reductase [NAD(P)H] small subunit: nirD (KCG34_05560); nitrite reductase [NAD(P)H] large subunit: nirB (KCG34_05565). Alternatively: Ammonia + 3 NADP+ + 2 H2O <=> Nitrite + 3 NADPH + 3 H+ (R00789, EC 1.7.1.4). Catalysed by nitrite reductase [NAD(P)H] small subunit: nirD; nitrite reductase [NAD(P)H] large subunit: nirB.

## Further reactions
- Ammonia => L-Glutamine. ATP + L-Glutamate + Ammonia <=> ADP + Orthophosphate + L-Glutamine (R00253, EC 6.3.1.2). Catalysed by glutamine synthetase: KCG34_01790, KCG34_02835, KCG34_02875, glnA (KCG34_24635), KCG34_24795, KCG34_25305.
- L-Glutamate <=> Ammonia. L-Glutamate + NAD+ + H2O <=> 2-Oxoglutarate + Ammonia + NADH + H+ (R00243, EC 1.4.1.2). Catalysed by glutamate dehydrogenase: KCG34_17560.
- L-Glutamate <=> Ammonia. L-Glutamate + NADP+ + H2O <=> 2-Oxoglutarate + Ammonia + NADPH + H+ (R00248, EC 1.4.1.13). Catalysed by glutamate synthase (NADPH) large chain: gltB (KCG34_02415); glutamate synthase (NADPH) small chain: KCG34_02420.
- L-Glutamine => L-Glutamate. 2 L-Glutamate + NADP+ <=> L-Glutamine + 2-Oxoglutarate + NADPH + H+ (R00114, EC 1.4.1.13). Catalysed by glutamate synthase (NADPH) large chain: gltB; glutamate synthase (NADPH) small chain: KCG34_02420.
- CO2 => HCO3-. HCO3- + H+ <=> CO2 + H2O (R10092, EC 4.2.1.1). Catalysed by carbonic anhydrase: KCG34_18415.
- 2-Nitropropane => Nitrite. Ethylnitronate + Oxygen + Reduced FMN <=> Acetaldehyde + Nitrite + FMN + H2O (R00025, EC 1.13.12.16). Catalysed by nitronate monooxygenase: KCG34_04400, KCG34_06125, KCG34_06265.

## Other genes on the map
- KCG34_05570: NarK/NasA family nitrate transporter [K02575]

## Modules complete in this genome
- Assimilatory nitrate reduction, nitrate => ammonia (M00531)
